One subsystem of 2817478.3 (emmamglass/ProbioticsAndWomensHealth), a genome-scale metabolic model of Bacillus hominis: 4 reactions and 2 genes.
The model file names no subsystems; reactions are grouped by the subsystem or pathway that their identifiers have in BiGG, VMH, KEGG or MetaCyc, so a group may be only a fragment of its pathway.

1. rxn04323, EC 1.14.13.185
   YC-17 + NADPH + O2 + H+ => Neomethymycin + H2O + NADP  (cytosol)
   Genes: ag:AAC68886

2. rxn04324
   NADPH + O2 + H+ + YC-17 => Methymycin + H2O + NADP  (cytosol)
   Genes: ag:AAC68886

3. rxn04325
   Narbomycin + NADPH + O2 + H+ => Pikromycin + H2O + NADP  (cytosol)
   Genes: ag:AAC68886

4. R06449
   5-O-beta-D-Mycaminosyltylactone + 3 NADPH + 3 O2 + 3 H+ => 5-O-beta-D-Mycaminosyltylonolide + 4 H2O + 3 NADP  (cytosol)
   Genes: ag:AAA21341

Genes: ag:AAC68886, ag:AAA21341

Subsystem: Biosynthesis of 12-, 14- and 16-membered macrolides